L-glutamate degradation I

Organism: Zea mays Ki3
Source: MaizeGDB_E2P2_Ki3 E2P2 pathway table (computationally predicted pathway/genome database)

Steps:
1. L-glutamate + H2O + NAD+ => 2-oxoglutarate + ammonium + NADH + H+ (EC 1.4.1.2; GLUTAMATE-DEHYDROGENASE-RXN)
   enzyme: glutamate dehydrogenase, encoded by Zm00029ab062120

Genes (1): Zm00029ab062120

Identifier: GLUTAMATE-DEG1-PWY
Synonyms: GDH shunt
Pathway class: L-glutamate Degradation
Evidence in the reference record: computational

Summary (from the reference record of this pathway):
Plants have evolved to capture available carbon and nitrogen and to maintain the balance of the two to meet different needs of cells for carbon and nitrogen compounds. The ammonia assimilation cycle, involving glutamine synthetase and glutamate synthase, and the glutamate dehydrogenase shunt (GDH shunt) play important roles in the maintenance of carbon and nitrogen balance. The former stores extra nitrogen in the form of glutamate, the latter returns carbons in the amino acid back to carbon metabolism. Under severe carbon shortage conditions, glutamate is converted to 2-oxoglutarate via the GDH shunt. 2-oxoglutarate then enters the TCA cycle and carbon metabolism. Plants lacking the capability of operating the GDH shunt, such as the glutamate dehydrogenase null mutants, have inhibited growth, especially under stress when carbon metabolism is in intense demand[PMID 8643469]. The GDH shunt is also thought to provide a means in maintaining the internal glutamate concentration which was shown remarkably constant in Arabidopsis leaves. The only enzyme involved in the GDH shunt, glutamate dehydrogenase, is NADH-dependent and is located in the mitochondria.
